Organism: Caenorhabditis elegans

Inferred computationally, by protein orthology, from the curated human pathway; names of forms and residue numbers follow that pathway's proteins.

Steps in order:

1. CES1 hydrolyses sacubitril to sacubitrilat
Reaction: sacubitril + H2O => EtOH + sacubitrilat
Takes place in: cytosol
Catalyst: CES1 trimer [lipid droplet], carboxylesterase activity (EC 3.1.1.1)
Where:
  sacubitril = sacubitril [Guide to Pharmacology:7857]
  EtOH = ethanol
  sacubitrilat = sacubitrilat [Guide to Pharmacology:7858]
  CES1 trimer = complex of 3 Homologues of CES1
  Homologues of CES1 = any of cest-26(18-567), cest-16(18-567), ges-1, cest-17(18-567), cest-19(18-567), cest-24(18-567), cest-13(18-567), cest-12(18-567)
PMID: 26817948
Followed by: step 2

2. MME:Zn2+ binds sacubitrilat
Reaction: MME:Zn2+ [plasma membrane] + sacubitrilat [cytosol] => MME:Zn2+:sacubitrilat [plasma membrane]
Where:
  MME:Zn2+ = complex of Zn2+, Homologues of MME
  Homologues of MME = any of nep-12, MME (F41C6.4), nep-5
  MME:Zn2+:sacubitrilat = complex of MME:Zn2+, sacubitrilat
PMID: 26990595, 33824765, 32506827, 26817948, 2144260, 25176015, 19934029

Genes (11): F41C6.4, cest-12, cest-13, cest-16, cest-17, cest-19, cest-24, cest-26, ges-1, nep-12, nep-5

Pathway: Physiological factors
Reactome R-CEL-5578768; GO: regulation of cardiac conduction (GO:1903779)

Part of: Cardiac conduction

PMID: 25202235